Thiamine diphosphate biosynthesis in Clostridium argentinense CDC 2741

Class: Cofactor biosynthesis. Proteins placed by automatic annotation (unreviewed entries).

Sub-pathway: 4-methyl-5-(2-phosphoethyl)-thiazole from 5-(2-hydroxyethyl)-4-methylthiazole
Step 1 of 1: hydroxyethylthiazole kinase (EC 2.7.1.50). Genes: thiM (U732_1318, A0A0C1UIG7)
  5-(2-hydroxyethyl)-4-methylthiazole + ATP = 4-methyl-5-(2-phosphooxyethyl)-thiazole + ADP + H(+) [RHEA:24212]

Sub-pathway: thiamine phosphate from 4-amino-2-methyl-5-diphosphomethylpyrimidine and 4-methyl-5-(2-phosphoethyl)-thiazole
Step 1 of 1: thiamine phosphate synthase (EC 2.5.1.3). Genes: thiE (U732_3926, A0A0C1RCF5)
  4-methyl-5-(2-phosphooxyethyl)-thiazole + 4-amino-2-methyl-5-(diphosphooxymethyl)pyrimidine + H(+) = thiamine phosphate + diphosphate [RHEA:22328]
  2-(2-carboxy-4-methylthiazol-5-yl)ethyl phosphate + 4-amino-2-methyl-5-(diphosphooxymethyl)pyrimidine + 2 H(+) = thiamine phosphate + CO2 + diphosphate [RHEA:47848]
  2-[(2R,5Z)-2-carboxy-4-methylthiazol-5(2H)-ylidene]ethyl phosphate + 4-amino-2-methyl-5-(diphosphooxymethyl)pyrimidine + 2 H(+) = thiamine phosphate + CO2 + diphosphate [RHEA:47844]

Not placed at a step:
Member: tRNA uracil 4-sulfurtransferase (EC 2.8.1.4). Genes: thiI (U732_4063, A0A0C1UM36)
  [ThiI sulfur-carrier protein]-S-sulfanyl-L-cysteine + a uridine in tRNA + 2 reduced [2Fe-2S]-[ferredoxin] + ATP + H(+) = [ThiI sulfur-carrier protein]-L-cysteine + a 4-thiouridine in tRNA + 2 oxidized [2Fe-2S]-[ferredoxin] + AMP + diphosphate [RHEA:24176]
  [ThiS sulfur-carrier protein]-C-terminal Gly-Gly-AMP + S-sulfanyl-L-cysteinyl-[cysteine desulfurase] + AH2 = [ThiS sulfur-carrier protein]-C-terminal-Gly-aminoethanethioate + L-cysteinyl-[cysteine desulfurase] + A + AMP + 2 H(+) [RHEA:43340]
Member: phosphomethylpyrimidine synthase (EC 4.1.99.17). Genes: thiC (U732_3927, A0A0C1RCE7)
  5-amino-1-(5-phospho-beta-D-ribosyl)imidazole + S-adenosyl-L-methionine = 4-amino-2-methyl-5-(phosphooxymethyl)pyrimidine + CO + 5'-deoxyadenosine + formate + L-methionine + 3 H(+) [RHEA:24840]
